A KEGG organism pathway
Organism: Leptospira noguchii (Prokaryotes > Bacteria > Spirochaetota > Leptospira)
Derived from the reference map by orthology, which does not show that the pathway is active here.

## Reaction sequence 1
(1) D-Fructose 6-phosphate <=> D-Mannose 6-phosphate. D-Mannose 6-phosphate <=> D-Fructose 6-phosphate (R00772, EC 5.3.1.8). Catalysed by mannose-6-phosphate isomerase: MAL08_02015.
(2) D-Mannose 6-phosphate <=> D-Mannose 1-phosphate (R01818, EC 5.4.2.8). Catalysed by phosphomannomutase: glmM (MAL08_14910).
(3) D-Mannose 1-phosphate => GDP-mannose. GTP + D-Mannose 1-phosphate <=> Diphosphate + GDP-mannose (R00885, EC 2.7.7.13). Catalysed by mannose-1-phosphate guanylyltransferase: MAL08_11345; mannose-1-phosphate guanylyltransferase: MAL08_07265.

## Reaction sequence 2
(1) GDP-mannose => GDP-4-dehydro-6-deoxy-D-mannose. GDP-mannose <=> GDP-4-dehydro-6-deoxy-D-mannose + H2O (R00888, EC 4.2.1.47). Catalysed by GDPmannose 4,6-dehydratase: gmd (MAL08_01600).
(2) GDP-4-dehydro-6-deoxy-D-mannose <=> GDP-6-deoxy-D-mannose. GDP-6-deoxy-D-mannose + NAD+ <=> GDP-4-dehydro-6-deoxy-D-mannose + NADH + H+ (R03397, EC 1.1.1.281). Catalysed by GDP-4-dehydro-6-deoxy-D-mannose reductase: MAL08_01050. Alternatively: GDP-6-deoxy-D-mannose + NADP+ <=> GDP-4-dehydro-6-deoxy-D-mannose + NADPH + H+ (R03399, EC 1.1.1.281). Catalysed by GDP-4-dehydro-6-deoxy-D-mannose reductase: MAL08_01050.

## Further reactions
  GDP-4-dehydro-6-deoxy-D-mannose => GDP-L-fucose. GDP-L-fucose + NADP+ <=> GDP-4-dehydro-6-deoxy-D-mannose + NADPH + H+ (R05692, EC 1.1.1.271). Catalysed by GDP-L-fucose synthase: MAL08_11365.
  D-Fructose 6-phosphate => D-Fructose 1,6-bisphosphate. ATP + D-Fructose 6-phosphate <=> ADP + D-Fructose 1,6-bisphosphate (R00756, EC 2.7.1.11). Catalysed by 6-phosphofructokinase 1: MAL08_18250.
  D-Fructose 1,6-bisphosphate => D-Fructose 6-phosphate. D-Fructose 1,6-bisphosphate + H2O <=> D-Fructose 6-phosphate + Orthophosphate (R00762, EC 3.1.3.11). Catalysed by fructose-1,6-bisphosphatase I: fbp (MAL08_08310).
  D-Fructose 1,6-bisphosphate <=> D-Glyceraldehyde 3-phosphate. D-Fructose 1,6-bisphosphate <=> Glycerone phosphate + D-Glyceraldehyde 3-phosphate (R01068, EC 4.1.2.13). Catalysed by fructose-bisphosphate aldolase, class I: MAL08_07305.
  D-Glyceraldehyde 3-phosphate <=> Glycerone phosphate (R01015, EC 5.3.1.1). Catalysed by triosephosphate isomerase (TIM): tpiA (MAL08_10815).
  D-Fructose 1-phosphate <=> Glycerone phosphate + D-Glyceraldehyde (R02568, EC 4.1.2.13). Catalysed by fructose-bisphosphate aldolase, class I: MAL08_07305.
  D-Allose 6-phosphate <=> D-Allulose 6-phosphate (R09030, EC 5.3.1.6). Catalysed by ribose 5-phosphate isomerase B: rpiB (MAL08_16060).

The pathway described above: Fructose and mannose metabolism - Leptospira noguchii
KEGG pathway lno00051
Class: Metabolism > Carbohydrate metabolism

## Modules complete in this genome
  GDP-L-Fuc biosynthesis, GDP-Man => GDP-L-Fuc (M01016)
  GDP-Man biosynthesis, Fru-6P => GDP-Man (M01000)
  GDP-D-Rha biosynthesis, GDP-Man => GDP-D-Rha (M01018)
